Organism: Tarenaya hassleriana
Source: MapMan bin assignment (PLAZA 5.0)

ATPase components (16):
THA.LOC104799655 THA.LOC104803432 THA.LOC104804026 THA.LOC104810402 THA.LOC104811046 THA.LOC104812563 THA.LOC104814153 THA.LOC104814549 THA.LOC104814926 THA.LOC104815106 THA.LOC104815593 THA.LOC104820054 THA.LOC104820789 THA.LOC104822836 THA.LOC104823340 THA.LOC104823725

Non-ATPase components (27):
THA.LOC104804050, THA.LOC104809321, THA.LOC104801272, THA.LOC104818472, THA.LOC104824690, THA.LOC104804885, THA.LOC104816559, THA.LOC104826857, THA.LOC104801046, THA.LOC104803682, THA.LOC104811603, THA.LOC104821334, THA.LOC104815270, THA.LOC104826112, THA.LOC104798451, THA.LOC104811436, THA.LOC104807989, THA.LOC104817564, THA.LOC104798508, THA.LOC104823142, THA.LOC104825005, THA.LOC104818471, THA.LOC104806178, THA.LOC104807816, THA.LOC104817802,
THA.LOC104799360, THA.LOC104813526

MapMan bin: Protein homeostasis > ubiquitin-proteasome system > 26S proteasome > 19S regulatory particle
Identifier: 19.2.5.2
Parent bin: Protein homeostasis > ubiquitin-proteasome system > 26S proteasome
Child terms with annotated genes: Protein homeostasis > ubiquitin-proteasome system > 26S proteasome > 19S regulatory particle > ATPase components (16); Protein homeostasis > ubiquitin-proteasome system > 26S proteasome > 19S regulatory particle > non-ATPase components (27)
